Smooth Muscle Contraction

Organism: Rattus norvegicus
Source: Reactome R-RNO-445355; GO: muscle contraction (GO:0006936)

Inferred computationally, by protein orthology, from the curated human pathway; names of forms and residue numbers follow that pathway's proteins.

PMID: 10679361, 14627618, 18596210

Parent pathway: Muscle contraction

Steps, following the curated links (steps without a link are placed after those that make their inputs):

Step 1: MYLK (MLCK) Active Calmodulin Binding
Reaction: MYLK(1-1914) (Mylk) + CALM1:4xCa2+ -> MYLK:Ca2+:CALM1
Location: cytosol
Inhibited by: p-S,T-PAK1,2
Where:
  CALM1:4xCa2+ = complex of 4 Ca2+, CALM1 (Calm3)
  MYLK:Ca2+:CALM1 = complex of MYLK(1-1914) (Mylk), CALM1:4xCa2+
  p-S,T-PAK1,2 = any of p-S141,T402-PAK2 (Pak2), p-S144,T423-PAK1 (Pak1)
  p-S141,T402-PAK2 (Pak2): with O-phospho-L-serine at 141, O-phospho-L-threonine at 402
  p-S144,T423-PAK1 (Pak1): with O-phospho-L-serine at 144, O-phospho-L-threonine at 423
PMID: 14627618, 156362
Next: step 2

Step 2: Phosphorylation of Smooth Muscle Myosin Light Chains
Reaction: ATP + Smooth Muscle Myosin Light Chain -> Phosphorylated Smooth Muscle Myosin Light Chain + ADP
Location: cytosol
Catalyst: MYLK:Ca2+:CALM1, myosin light chain kinase activity (EC 2.7.11.18)
Activators (+): CALM1:4xCa2+
Inhibited by: cGMP
Where:
  Smooth Muscle Myosin Light Chain = any of MYL12B, MYL9, MYL10, MYL12A, MYL7, MYLPF (Myl11)
  Phosphorylated Smooth Muscle Myosin Light Chain = any of p-T19,S20-MYL12B (Myl12b), p-S20-MYL9 (Myl9), phospho-Myl10, p-S16-MYLPF (Myl11), p-S19-MYL12A (Myl12a), phospho-Myl7
  p-T19,S20-MYL12B (Myl12b): with O-phospho-L-serine at 20, O-phospho-L-threonine at 19
  p-S20-MYL9 (Myl9): with O-phospho-L-serine at 20
  phospho-Myl10: with O-phospho-L-serine, O-phospho-L-threonine
  p-S16-MYLPF (Myl11): with O-phospho-L-serine at 16
  p-S19-MYL12A (Myl12a): with O-phospho-L-serine at 19
  phospho-Myl7: with O-phospho-L-serine at 23
  cGMP = 3',5'-cyclic GMP(1-)
PMID: 2764880, 2526655, 3780718
Next: step 4

Step 3: Calcium Binds Caldesmon
Reaction: Ca2+ [cytosol] + Inactive Myosin Actin Contractile Complex [plasma membrane] -> Calcium Bound Myosin Actin Complex [plasma membrane]
Where:
  Inactive Myosin Actin Contractile Complex = complex of CALD1, F-actin (ACTA2,ACTG2:ATP), LMOD1, 2 Ghost homologue of MYH11, integrin:cytoskeletal adhesion complex, 4 Phosphorylated Smooth Muscle Myosin Light Chain, Tropomyosin
  integrin:cytoskeletal adhesion complex = complex of Ghost homologue of SORBS1, ITGA1, A0A8I6AQL1, PXN, VCL(1-1134), 2 TLN1, Q5XIL4
  Tropomyosin = any of TPM1, TPM4, TPM2
  Calcium Bound Myosin Actin Complex = complex of F-actin (ACTA2,ACTG2:ATP), LMOD1, 2 Ghost homologue of MYH11, 4 Phosphorylated Smooth Muscle Myosin Light Chain, Tropomyosin, integrin:cytoskeletal adhesion complex, Caldesmon:Calcium Complex
  Caldesmon:Calcium Complex = complex of CALD1, Ca2+
PMID: 11457814, 1930128
Next: step 4

Step 4: Release Of ADP From Myosin
Reaction: ADP:Calcium Bound Myosin Actin Complex [plasma membrane] -> Calcium Bound Myosin Actin Complex [plasma membrane] + 2 ADP [cytosol]
Where:
  ADP:Calcium Bound Myosin Actin Complex = complex of ADP Bound Smooth Muscle Myosin Complex, F-actin (ACTA2,ACTG2:ATP), LMOD1, Tropomyosin, integrin:cytoskeletal adhesion complex, p-S759, S789 CALD1:Calcium Complex
  ADP Bound Smooth Muscle Myosin Complex = complex of 2 Ghost homologue of MYH11, 4 Phosphorylated Smooth Muscle Myosin Light Chain, 2 ADP
  p-S759, S789 CALD1:Calcium Complex = complex of phospho-Cald1, Ca2+
  phospho-Cald1: with O-phospho-L-serine at 759, O-phospho-L-serine at 789
PMID: 2526655, 3780718
Next: step 5

Step 5: Myosin Binds ATP
Reaction: 2 ATP [cytosol] + p-S CALD1-Calcium Bound Myosin Actin Complex [plasma membrane] -> ATP:Calcium Bound Myosin Actin Complex [plasma membrane]
Where:
  p-S CALD1-Calcium Bound Myosin Actin Complex = complex of F-actin (ACTA2,ACTG2:ATP), LMOD1, 2 Ghost homologue of MYH11, 4 Phosphorylated Smooth Muscle Myosin Light Chain, Tropomyosin, integrin:cytoskeletal adhesion complex, p-S759, S789 CALD1:Calcium Complex
  ATP:Calcium Bound Myosin Actin Complex = complex of F-actin (ACTA2,ACTG2:ATP), LMOD1, ATP Bound Smooth Muscle Myosin Complex, Tropomyosin, integrin:cytoskeletal adhesion complex, p-S759, S789 CALD1:Calcium Complex
  ATP Bound Smooth Muscle Myosin Complex = complex of 2 ATP, 2 Ghost homologue of MYH11, 4 Phosphorylated Smooth Muscle Myosin Light Chain
PMID: 2764880, 2526655, 3780718

Step 6: PDE5A dimer binds PDE5A inhibitors
Reaction: PDE5A dimer + PDE5A inhibitors -> PDE5A dimer:PDE5A inhibitors
Location: cytosol
Where:
  PDE5A dimer = complex of 2 PDE5A
  PDE5A inhibitors = any of sildenafil, tadalafil, vardenafil, udenafil, avanafil, mirodenafil
  sildenafil = sildenafil [Guide to Pharmacology:4743]
  tadalafil = tadalafil [Guide to Pharmacology:7299]
  vardenafil = vardenafil [Guide to Pharmacology:7320]
  udenafil = udenafil [Guide to Pharmacology:11577]
  avanafil = avanafil [Guide to Pharmacology:7448]
  mirodenafil = mirodenafil [Guide to Pharmacology:11738]
  PDE5A dimer:PDE5A inhibitors = complex of PDE5A dimer, PDE5A inhibitors
PMID: 26752541, 33088478, 9598563, 19936151, 8858389, 9600334, 28741090

Step 7: sGC stimulators bind sGC:NO
Reaction: Guanylate cyclase:NO + sGC stimulators -> NO:sGC:sGC stimulators
Location: cytosol
Where:
  Guanylate cyclase:NO = complex of NO, Guanylate cyclase, soluble
  NO = nitric oxide
  Guanylate cyclase, soluble = complex of Guanylate cyclase soluble subunit beta, Guanylate cyclase soluble subunit alpha, 2 Mg2+
  Guanylate cyclase soluble subunit beta = any of Gucy1b3 (Gucy1b1), Gucy1b2(1-617)
  Guanylate cyclase soluble subunit alpha = any of Gucy1a2(1-732), Gucy1a1
  sGC stimulators = any of BAY412272, ataciguat, IW-1973, Adempas, vericiguat, YC-1
  BAY412272 = BAY412272 [Guide to Pharmacology:5146]
  ataciguat = ataciguat [Guide to Pharmacology:5141]
  IW-1973 = praliciguat [Guide to Pharmacology:9900]
  Adempas = riociguat [Guide to Pharmacology:5257]
  vericiguat = vericiguat [Guide to Pharmacology:10010]
  YC-1 = YC-1 [Guide to Pharmacology:5291]
  NO:sGC:sGC stimulators = complex of Guanylate cyclase:NO, sGC stimulators
PMID: 18550612, 9855623, 29643251, 11242081, 28360348, 26547357, 27900610

Step 8: Cinaciguat binds sGC:NO
Reaction: Guanylate cyclase:NO + cinaciguat -> NO:sGC:cinaciguat
Location: cytosol
Where:
  cinaciguat = cinaciguat [Guide to Pharmacology:5168]
  NO:sGC:cinaciguat = complex of Guanylate cyclase:NO, cinaciguat
PMID: 28360348, 22778174, 12086987

Genes (26): A0A8I6AQL1, Cald1, Calm3, Gucy1a1, Gucy1a2, Gucy1b1, Gucy1b2, Itga1, Lmod1, Myl10, Myl11, Myl12a, Myl12b, Myl7, Myl9, Mylk, Pak1, Pak2, Pde5a, Pxn, Q5XIL4, Tln1, Tpm1, Tpm2, Tpm4, Vcl